Drug metabolism - other enzymes in Gardnerella greenwoodii 00703Dmash
Subsystem of 698960.3 (emmamglass/Gardnerella_Pangenome), a genome-scale metabolic model of Gardnerella greenwoodii 00703Dmash. It holds 6 reactions and 5 genes.
The model file names no subsystems; reactions are grouped by the subsystem or pathway that their identifiers have in BiGG, VMH, KEGG or MetaCyc, so a group may be only a fragment of its pathway.
The model names genes by KEGG entries, such as gva:HMPREF0424_1133. These are probably homologs, not this organism's own genes.

1. 6-Methylthiopurine 5'-Monophosphate Ribonucleotide:Diphosphate Phospho-D-Ribosyltransferase (rxn11766_c), EC 2.4.2.8
   6-Methylmercaptopurine + PRPP <-> 6-Methylthioinosine-5'-monophosphate + PPi + H+  (cytosol)
   Genes: gva:HMPREF0424_1133

2. 6-Thioinosine 5'-Monophosphate:Diphosphate Phospho-D-Ribosyltransferase (rxn11765_c), EC 2.4.2.8
   Mercaptopurine + PRPP <-> 6-Thioinosine 5'-monophosphate + PPi + H+  (cytosol)
   Genes: gva:HMPREF0424_1133

3. 6-thioinosine 5'-monophosphate:NAD+ oxidoreductase (rxn11768_c), EC 1.1.1.205
   H2O + NAD + 6-Thioinosine 5'-monophosphate <-> 6-Thioxanthine 5'-monophosphate + NADH + H+  (cytosol)
   Genes: gva:HMPREF0424_0814 or gva:HMPREF0424_1082

4. 6-Thioxanthine 5'-Monophosphate:L-Glutamine Amido-Ligase (Amp-Forming) (rxn11772_c), EC 6.3.5.2
   H2O + ATP + L-Glutamine + 6-Thioxanthine 5'-monophosphate <-> 6-Thioguanosine monophosphate + PPi + AMP + L-Glutamate + 3 H+  (cytosol)
   Genes: gva:HMPREF0424_0626

5. 6-Thioguanosine Monophosphate:Diphosphate Phospho-D-Ribosyltransferase (rxn11773_c), EC 2.4.2.8
   Thioguanine + PRPP <-> 6-Thioguanosine monophosphate + PPi + H+  (cytosol)
   Genes: gva:HMPREF0424_1133

6. 5-fluorouridine:phosphate alpha-D-ribosyltransferase (rxn11757_c), EC 2.4.2.3
   Ribose 1-phosphate + 5-FU -> 5-Fluorouridine + Phosphate  (cytosol)
   Genes: atm:ANT_25940